Ligases: forming carbon-sulfur bonds (EC 6.2) in the metabolic network seed_Seed189518_1 of Leptospira interrogans serogroup Icterohaemorrhagiae serovar Lai (strain 56601)

- FACOAL140(ISO) (rxn05247): CoA + ATP + fa1 => diphosphate + AMP + fa1coa [cytoplasm]. Genes: peg.106 or peg.2177 or peg.2309 or peg.4453. EC 6.2.1.3
- FACOAL150(anteiso) (rxn05248): CoA + ATP + fa4 => diphosphate + AMP + fa4coa [cytoplasm]. Genes: peg.106 or peg.2177 or peg.2309 or peg.4453. EC 6.2.1.3
- FACOAL150(ISO) (rxn05249): CoA + ATP + fa3 => diphosphate + AMP + fa3coa [cytoplasm]. Genes: peg.106 or peg.2177 or peg.2309 or peg.4453. EC 6.2.1.3
- FACOAL160(ISO) (rxn05250): CoA + ATP + fa6 => diphosphate + AMP + fa6coa [cytoplasm]. Genes: peg.106 or peg.2177 or peg.2309 or peg.4453. EC 6.2.1.3
- FACOAL170(anteiso) (rxn05251): CoA + ATP + fa12 => diphosphate + AMP + fa12coa [cytoplasm]. Genes: peg.106 or peg.2177 or peg.2309 or peg.4453. EC 6.2.1.3
- FACOAL170(ISO) (rxn05252): CoA + ATP + fa11 => diphosphate + AMP + fa11coa [cytoplasm]. Genes: peg.106 or peg.2177 or peg.2309 or peg.4453. EC 6.2.1.3
- acyl-coenzyme A ligase (rxn09449): CoA + ATP + octadecanoate => octadecanoyl-CoA + diphosphate + AMP [cytoplasm]. Genes: peg.106 or peg.2177 or peg.2309 or peg.4453. EC 6.2.1.3
- O-Succinylbenzoate:CoA ligase (AMP-forming) (rxn02831): 2-succinylbenzoate + CoA + ATP => diphosphate + AMP + 2-succinylbenzoyl-CoA [cytoplasm]. EC 6.2.1.26
- Succinate:CoA ligase (ADP-forming) (rxn00285): succinyl-CoA + ADP + phosphate <=> CoA + ATP + succinate [cytoplasm]. Genes: peg.1101 and peg.1102. EC 6.2.1.5
- Propionyladenylate:CoA propionyltransferase (rxn00675): CoA + propanoyl-AMP(1-) => propanoyl-CoA + AMP + H(+) [cytoplasm]. Genes: peg.4253. EC 6.2.1.1, 6.2.1.17
- ATP:propanoate adenylyltransferase (rxn00986): diphosphate + propanoyl-AMP(1-) => propanoate + ATP + H(+) [cytoplasm]. Genes: peg.4253. EC 6.2.1.1, 6.2.1.17
- Acetoacetate:CoA ligase (AMP-forming) (rxn00988): CoA + ATP + acetoacetate => acetoacetyl-CoA + diphosphate + AMP [cytoplasm]. Genes: peg.1173. EC 6.2.1.16
- Propanoate:CoA ligase (ADP-forming) (rxn00669): propanoate + CoA + ATP <=> propanoyl-CoA + ADP + phosphate [cytoplasm]. Genes: peg.4253. EC 6.2.1.13
- Acetate:CoA ligase (AMP-forming) (rxn00175): acetyl-CoA + diphosphate + AMP <=> CoA + ATP + acetate [cytoplasm]. Genes: peg.4253. EC 6.2.1.1
- acyl-coenzyme A ligase (rxn05736): CoA + ATP + tetradecanoate => tetradecanoyl-CoA + diphosphate + AMP [cytoplasm]. Genes: peg.106 or peg.2177 or peg.2309 or peg.4453. EC 6.2.1.3
- Palmitate:CoA ligase (AMP-forming) (rxn00947): hexadecanoate + CoA + ATP => hexadecanoyl-CoA + diphosphate + AMP [cytoplasm]. Genes: peg.106 or peg.2177 or peg.2309 or peg.4453. EC 6.2.1.3
